Histidine metabolism - Culex quinquefasciatus (southern house mosquito)
KEGG pathway cqu00340
Organism: Culex quinquefasciatus (southern house mosquito) (Eukaryotes > Animals > Insects > Diptera)
Derived from the reference map by orthology, which does not show that the pathway is active here.
Class: Metabolism > Amino acid metabolism

[Reactions]
- Imidazole-4-acetaldehyde => Imidazole-4-acetate. Imidazole-4-acetaldehyde + NAD+ + H2O <=> Imidazole-4-acetate + NADH + H+ (R04065, EC 1.2.1.3). Catalysed by aldehyde dehydrogenase (NAD+): CpipJ_CPIJ003432, CpipJ_CPIJ007198, CpipJ_CPIJ014581; aldehyde dehydrogenase family 7 member A1: CpipJ_CPIJ009438.
- Carnosine => L-Histidine. Carnosine + H2O <=> beta-Alanine + L-Histidine (R01166, EC 3.4.13.18). Catalysed by cytosolic nonspecific dipeptidase: CpipJ_CPIJ017373.
- L-Histidine => Histamine. L-Histidine <=> Histamine + CO2 (R01167, EC 4.1.1.22). Catalysed by histidine decarboxylase: CpipJ_CPIJ009897.
- N-Methylhistamine => Methylimidazole acetaldehyde. N-Methylhistamine + H2O + Oxygen <=> Methylimidazole acetaldehyde + Ammonia + Hydrogen peroxide (R04674, EC 1.4.3.4). Catalysed by monoamine oxidase: CpipJ_CPIJ017420.
- Methylimidazole acetaldehyde => Methylimidazoleacetic acid. Methylimidazole acetaldehyde + NAD+ + H2O <=> Methylimidazoleacetic acid + NADH + H+ (R04996, EC 1.2.1.5). Catalysed by aldehyde dehydrogenase (NAD(P)+): CpipJ_CPIJ002285, CpipJ_CPIJ002286.
- Carnosine => beta-Alanyl-N(pi)-methyl-L-histidine. S-Adenosyl-L-methionine + Carnosine <=> S-Adenosyl-L-homocysteine + beta-Alanyl-N(pi)-methyl-L-histidine (R02144, EC 2.1.1.22). Catalysed by carnosine N-methyltransferase: CpipJ_CPIJ013357.

[Compounds on the reference map, across all species]
L-Glutamate; 2-Oxoglutarate; L-Aspartate; 5-Phospho-alpha-D-ribose 1-diphosphate; L-Histidine; Carnosine; Histamine; N-Formimino-L-glutamate; Urocanate; L-Histidinol; N-Formyl-L-aspartate; N-Formyl-L-glutamate; L-Histidinol phosphate; N(pi)-Methyl-L-histidine; beta-Alanyl-N(pi)-methyl-L-histidine; 3-(Imidazol-4-yl)-2-oxopropyl phosphate; L-Histidinal; 1-(5-Phospho-D-ribosyl)-ATP; Phosphoribosyl-AMP; Imidazole-4-acetate; Imidazol-5-yl-pyruvate; N-Formimino-L-aspartate; 4-Imidazolone-5-propanoate; 1-(5-Phosphoribosyl)imidazole-4-acetate; D-erythro-1-(Imidazol-4-yl)glycerol 3-phosphate; 1-(5'-Phosphoribosyl)-5-amino-4-imidazolecarboxamide; 5-(5-Phospho-D-ribosylaminoformimino)-1-(5-phosphoribosyl)-imidazole-4-carboxamide; N-(5'-Phospho-D-1'-ribulosylformimino)-5-amino-1-(5''-phospho-D-ribosyl)-4-imidazolecarboxamide; N-Methylhistamine; Imidazole-4-acetaldehyde; (1-Ribosylimidazole)-4-acetate; 4-Imidazolone-5-acetate; 4-(beta-Acetylaminoethyl)imidazole; Hydantoin-5-propionate; Imidazole lactate; Ergothioneine; Thiourocanic acid; 4-Oxoglutaramate; Hercynine; Methylimidazole acetaldehyde; Methylimidazoleacetic acid; N-Carbamyl-L-glutamate; Isoglutamine; Formylisoglutamine; Dihydrourocanate; S-(Hercyn-2-yl)-L-cysteine S-oxide; gamma-L-Glutamyl-S-(hercyn-2-yl)-L-cysteine S-oxide

[Related pathways]
- Pentose phosphate pathway; Purine metabolism; Alanine, aspartate and glutamate metabolism
